Folate biosynthesis in Sulfurifustis variabilis skN76

Genome GCF_002355415.1 (Gammaproteobacteria); 6 of 9 orthologous groups present.

- FolE2, GTP cyclohydrolase II (COG1469; EC 3.5.4.16): SVA_RS12185 (WP_096461480.1, 272 aa)
  GTP + H2O = 7,8-dihydroneopterin 3'-triphosphate + formate + H(+)
- FolB, Dihydroneopterin aldolase (COG1539; EC 4.1.2.25): SVA_RS00800 (WP_096457409.1, 122 aa)
  7,8-dihydroneopterin = 6-hydroxymethyl-7,8-dihydropterin + glycolaldehyde
- FolK, 7,8-dihydro-6-hydroxymethylpterin-pyrophosphokinase (COG0801; EC 2.7.6.3): SVA_RS00795 (WP_096457406.1, 162 aa), SVA_RS10450 (WP_096461166.1, 170 aa)
  6-hydroxymethyl-7,8-dihydropterin + ATP = (7,8-dihydropterin-6-yl)methyl diphosphate + AMP + H(+)
- FolP, Dihydropteroate synthase (COG0294; EC 2.5.1.15): SVA_RS11915 (WP_096461432.1, 283 aa)
  (7,8-dihydropterin-6-yl)methyl diphosphate + 4-aminobenzoate = 7,8-dihydropteroate + diphosphate
- FolC, Folylpolyglutamate synthase/Dihydrofolate synthase (COG0285; EC 6.3.2.12;EC 6.3.2.17): SVA_RS03545 (WP_096458904.1, 423 aa)
  7,8-dihydropteroate + L-glutamate + ATP = 7,8-dihydrofolate + ADP + phosphate + H(+); (6S)-5,6,7,8-tetrahydrofolyl-(gamma-L-Glu)(n) + L-glutamate + ATP = (6S)-5,6,7,8-tetrahydrofolyl-(gamma-L-Glu)(n+1) + ADP + phosphate + H(+)
- FolA, Dihydrofolate reductase (COG0262; EC 1.5.1.3): SVA_RS06285 (WP_096460390.1, 170 aa)
  (6S)-5,6,7,8-tetrahydrofolate + NADP(+) = 7,8-dihydrofolate + NADPH + H(+)
Not found in this genome: FolE (COG0302), NIF3 (COG0327), PhoA (COG1785)
